Glycine cleavage in Salinicoccus halodurans H3B36

Genome GCF_001005905.1 (Bacilli); 5 of 5 orthologous groups present.

- GcvP1, Glycine cleavage system protein P (pyridoxal-binding), N-terminal domain (COG0403; EC 1.4.4.2): AAT16_RS07105 (WP_046790206.1, 447 aa)
  N(6)-[(R)-lipoyl]-L-lysyl-[glycine-cleavage complex H protein] + glycine + H(+) = N(6)-[(R)-S(8)-aminomethyldihydrolipoyl]-L-lysyl-[glycine-cleavage complex H protein] + CO2
- GcvP2, Glycine cleavage system protein P (pyridoxal-binding), C-terminal domain (COG1003; EC 1.4.4.2): AAT16_RS07110 (WP_046790207.1, 493 aa)
  N(6)-[(R)-lipoyl]-L-lysyl-[glycine-cleavage complex H protein] + glycine + H(+) = N(6)-[(R)-S(8)-aminomethyldihydrolipoyl]-L-lysyl-[glycine-cleavage complex H protein] + CO2
- GcvT, Glycine cleavage system protein T (aminomethyltransferase) (COG0404; EC 2.1.2.10): AAT16_RS07100 (WP_046790205.1, 361 aa)
  N(6)-[(R)-S(8)-aminomethyldihydrolipoyl]-L-lysyl-[protein] + (6S)-5,6,7,8-tetrahydrofolate = N(6)-[(R)-dihydrolipoyl]-L-lysyl-[protein] + (6R)-5,10-methylene-5,6,7,8-tetrahydrofolate + NH4(+)
- GcvH, Glycine cleavage system protein H (lipoate-binding) (COG0509): AAT16_RS02835 (WP_046789438.1, 126 aa)
- Lpd, Dihydrolipoyl dehydrogenase (COG1249; EC 1.8.1.4): AAT16_RS00050 (WP_046788952.1, 546 aa), AAT16_RS05155 (WP_046789846.1, 468 aa), AAT16_RS07230 (WP_046790229.1, 472 aa)
  N(6)-[(R)-dihydrolipoyl]-L-lysyl-[protein] + NAD(+) = N(6)-[(R)-lipoyl]-L-lysyl-[protein] + NADH + H(+)
